Benzatropine Dopamine Reuptake Inhibitor Action Pathway (SMP0126985, PW128602)

Organism: Homo sapiens
Category: Drug Action

Summary:
Benzatropine, known commonly as Cogentin, is an anticholinergic drug used to treat Parkinson's disease and extrapyramidal symptoms, except tardive dyskinesia. Benzatropine is used in therapy for parkinsonism, referring to a group of neurological disorders that produce symptoms such as tremors, slow movement, and stiffness. It has been determined to be a dopamine uptake inhibitor since 1970 and was approved by the FDA in 1996. Inhibiting dopamine reuptake in presynaptic carrier-mediated transport has a dose-dependent increase in the nerve terminal. Benzatropine blocks the reuptake transporters of both dopamine which prolongs their duration in the synapse so that they can bind more readily to the receptors. It is also known for its affinity for muscarinic receptors in the human brain. Benzatropine crosses the blood-brain barrier through diffusion. Dopamine is synthesized in the ventral tegmental area of the brain from tyrosine being synthesized into L-dopa by the enzyme Tyrosine 3-monooxygenase. L-Dopa is then synthesized into dopamine with the enzyme aromatic-L-amino-acid decarboxylase. Dopamine then travels to the prefrontal cortex where it is released into the synapse when the neuron is stimulated and fires. Benzatropine binds to the sodium-dependent dopamine transporter which prevents dopamine from re-entering the presynaptic neuron. The dopamine then binds to Dopamine D4 receptors on the postsynaptic membrane. The dopamine D4 receptor activates the Gi protein cascade which inhibits adenylate cyclase. This prevents adenylate cyclase from catalyzing ATP into cAMP. The low concentration of cAMP is unable to activate protein kinase A which prevents or lowers neuronal excitability. The change in dopamine corrects the imbalance between dopamine and acetylcholine in Parkinson's disease.

Reactions among these elements:
1. Adenosine triphosphate => Pyrophosphate + cAMP; catalysed by Adenylate Cyclase  (ADCY10)
2. L-Tyrosine => L-Dopa; catalysed by Tyrosine 3-monooxygenase (TH)
3. L-Dopa => Dopamine + Carbon dioxide; catalysed by Aromatic-L-amino-acid decarboxylase (DDC)

Proteins:
cAMP-dependent protein kinase type II-beta regulatory subunit (PRKAR2B, P31323); D(4) dopamine receptor (DRD4, P21917); cAMP-dependent protein kinase catalytic subunit alpha (PRKACA, P17612); cAMP-dependent protein kinase catalytic subunit beta (PRKACB, P22694); cAMP-dependent protein kinase type I-alpha regulatory subunit (PRKAR1A, P10644); cAMP-dependent protein kinase catalytic subunit gamma (PRKACG, P22612); cAMP-dependent protein kinase type I-beta regulatory subunit (PRKAR1B, P31321); cAMP-dependent protein kinase type II-alpha regulatory subunit (PRKAR2A, P13861); Guanine nucleotide-binding protein G(I)/G(S)/G(T) subunit beta-1 (GNB1, P62873); Adenylate cyclase type 10 (ADCY10, Q96PN6); Sodium-dependent dopamine transporter (SLC6A3, Q01959); Synaptic vesicular amine transporter (SLC18A2, Q05940); Voltage-dependent calcium channel subunit alpha-2/delta-1 (CACNA2D1, P54289); Voltage-dependent calcium channel subunit alpha-2/delta-2 (CACNA2D2, Q9NY47); Voltage-dependent N-type calcium channel subunit alpha-1B (CACNA1B, Q00975); Tyrosine 3-monooxygenase (TH, P07101); Aromatic-L-amino-acid decarboxylase (DDC, P20711); Guanine nucleotide-binding protein G(i) subunit alpha-1 (GNAI1, P63096); DOPamine receptor

Genes in the diagram:
GNG2

Compounds and other labels in the diagram:
Activation; Adenosine triphosphate; Benzatropine; Calcium; Carbon dioxide; Dopamine; Inhibition; L-Dopa; L-Tyrosine; Magnesium; Pyridoxal 5'-phosphate

References:
PMID 2887169, PMID 2882428, PMID 2888085, PMID 2590185, PMID 1612608, PMID 1540578, PMID 11423534, PMID 11932268, PMID 12609998, PMID 8095030, PMID 8245983, PMID 7905859, PMID 1359373, PMID 1406597, PMID 8302271, PMID 1309651